MapMan bin: RNA processing > organelle machinery > RNA modification > C-to-U RNA editing > PPR-type RNA editing factor activities > RNA editing factor (OTP87)
Species: Dioscorea dumetorum
Database: MapMan bin assignment (PLAZA 5.0)
Identifier: 16.11.3.3.4.28
Parent bin: RNA processing > organelle machinery > RNA modification > C-to-U RNA editing > PPR-type RNA editing factor activities

Genes assigned to this bin (4):
- DDU430G0030
- DDU170G0012
- DDU550G0941
- DDU600G0002
